Pathway: Fatty acid biosynthesis - Thalassococcus sp. S3
KEGG pathway thaa00061
Organism: Thalassococcus sp. S3 (Prokaryotes > Bacteria > Alphaproteobacteria > Thalassococcus)
The steps and any description are KEGG's general ones. This genome's genes are matched to them by orthology.
Class: Metabolism > Lipid metabolism

[Fatty acid biosynthesis, elongation (module M00083, complete in this genome)]
Step 1: Acetyl-[acyl-carrier protein] + Malonyl-[acyl-carrier protein] => Acetoacetyl-[acp]. Acetyl-[acyl-carrier protein] + Malonyl-[acyl-carrier protein] <=> Acetoacetyl-[acp] + CO2 + Acyl-carrier protein (R04355, EC 2.3.1.179, 2.3.1.41). Catalysed by 3-oxoacyl-[acyl-carrier-protein] synthase I: CFI11_05755; 3-oxoacyl-[acyl-carrier-protein] synthase II: fabF (CFI11_13770).
Step 2: Acetoacetyl-[acp] <=> (3R)-3-Hydroxybutanoyl-[acyl-carrier protein]. (3R)-3-Hydroxybutanoyl-[acyl-carrier protein] + NADP+ <=> Acetoacetyl-[acp] + NADPH + H+ (R04533, EC 1.1.1.100). Catalysed by 3-oxoacyl-[acyl-carrier protein] reductase: CFI11_03700, CFI11_06165, CFI11_09070, fabG (CFI11_13795), CFI11_22810, fabG (CFI11_23615).
Step 3: (3R)-3-Hydroxybutanoyl-[acyl-carrier protein] <=> But-2-enoyl-[acyl-carrier protein]. (3R)-3-Hydroxybutanoyl-[acyl-carrier protein] <=> But-2-enoyl-[acyl-carrier protein] + H2O (R04428, EC 4.2.1.59). Catalysed by 3-hydroxyacyl-[acyl-carrier protein] dehydratase / trans-2-decenoyl-[acyl-carrier protein] isomerase: CFI11_05760; 3-hydroxyacyl-[acyl-carrier-protein] dehydratase: fabZ (CFI11_10725).
Step 4: But-2-enoyl-[acyl-carrier protein] <=> Butyryl-[acp]. Butyryl-[acp] + NAD+ <=> But-2-enoyl-[acyl-carrier protein] + NADH + H+ (R04429, EC 1.3.1.9). Catalysed by enoyl-[acyl-carrier protein] reductase I: CFI11_05750, CFI11_13280. Alternatively: Butyryl-[acp] + NADP+ <=> But-2-enoyl-[acyl-carrier protein] + NADPH + H+ (R04430, EC 1.3.1.10). Catalysed by enoyl-[acyl-carrier protein] reductase I: CFI11_05750, CFI11_13280.
Step 5: Butyryl-[acp] + Malonyl-[acyl-carrier protein] => 3-Oxohexanoyl-[acp]. Butyryl-[acp] + Malonyl-[acyl-carrier protein] <=> 3-Oxohexanoyl-[acp] + CO2 + Acyl-carrier protein (R04952, EC 2.3.1.179, 2.3.1.41). Catalysed by 3-oxoacyl-[acyl-carrier-protein] synthase I: CFI11_05755; 3-oxoacyl-[acyl-carrier-protein] synthase II: fabF.
Step 6: 3-Oxohexanoyl-[acp] <=> (3R)-3-Hydroxyhexanoyl-[acyl-carrier protein]. (3R)-3-Hydroxyhexanoyl-[acyl-carrier protein] + NADP+ <=> 3-Oxohexanoyl-[acp] + NADPH + H+ (R04953, EC 1.1.1.100). Catalysed by 3-oxoacyl-[acyl-carrier protein] reductase: CFI11_03700, CFI11_06165, CFI11_09070, fabG, CFI11_22810.
Step 7: (3R)-3-Hydroxyhexanoyl-[acyl-carrier protein] <=> trans-Hex-2-enoyl-[acp]. (3R)-3-Hydroxyhexanoyl-[acyl-carrier protein] <=> trans-Hex-2-enoyl-[acp] + H2O (R04954, EC 4.2.1.59). Catalysed by 3-hydroxyacyl-[acyl-carrier protein] dehydratase / trans-2-decenoyl-[acyl-carrier protein] isomerase: CFI11_05760; 3-hydroxyacyl-[acyl-carrier-protein] dehydratase: fabZ.
Step 8: trans-Hex-2-enoyl-[acp] <=> Hexanoyl-[acp]. Hexanoyl-[acp] + NAD+ <=> trans-Hex-2-enoyl-[acp] + NADH + H+ (R04955, EC 1.3.1.9). Catalysed by enoyl-[acyl-carrier protein] reductase I: CFI11_05750, CFI11_13280. Alternatively: Hexanoyl-[acp] + NADP+ <=> trans-Hex-2-enoyl-[acp] + NADPH + H+ (R04956, EC 1.3.1.10). Catalysed by enoyl-[acyl-carrier protein] reductase I: CFI11_05750, CFI11_13280.
Step 9: Hexanoyl-[acp] + Malonyl-[acyl-carrier protein] => 3-Oxooctanoyl-[acp]. Hexanoyl-[acp] + Malonyl-[acyl-carrier protein] <=> 3-Oxooctanoyl-[acp] + CO2 + Acyl-carrier protein (R04957, EC 2.3.1.179, 2.3.1.41). Catalysed by 3-oxoacyl-[acyl-carrier-protein] synthase I: CFI11_05755; 3-oxoacyl-[acyl-carrier-protein] synthase II: fabF.
Step 10: 3-Oxooctanoyl-[acp] <=> (3R)-3-Hydroxyoctanoyl-[acyl-carrier protein]. (3R)-3-Hydroxyoctanoyl-[acyl-carrier protein] + NADP+ <=> 3-Oxooctanoyl-[acp] + NADPH + H+ (R04536, EC 1.1.1.100). Catalysed by 3-oxoacyl-[acyl-carrier protein] reductase: CFI11_03700, CFI11_06165, CFI11_09070, fabG, CFI11_22810.
Step 11: (3R)-3-Hydroxyoctanoyl-[acyl-carrier protein] <=> trans-Oct-2-enoyl-[acp]. (3R)-3-Hydroxyoctanoyl-[acyl-carrier protein] <=> trans-Oct-2-enoyl-[acp] + H2O (R04537, EC 4.2.1.59). Catalysed by 3-hydroxyacyl-[acyl-carrier protein] dehydratase / trans-2-decenoyl-[acyl-carrier protein] isomerase: CFI11_05760; 3-hydroxyacyl-[acyl-carrier-protein] dehydratase: fabZ.
Step 12: trans-Oct-2-enoyl-[acp] <=> Octanoyl-[acp]. Octanoyl-[acp] + NAD+ <=> trans-Oct-2-enoyl-[acp] + NADH + H+ (R04958, EC 1.3.1.9). Catalysed by enoyl-[acyl-carrier protein] reductase I: CFI11_05750, CFI11_13280. Alternatively: Octanoyl-[acp] + NADP+ <=> trans-Oct-2-enoyl-[acp] + NADPH + H+ (R04959, EC 1.3.1.10). Catalysed by enoyl-[acyl-carrier protein] reductase I: CFI11_05750, CFI11_13280.
Step 13: Octanoyl-[acp] + Malonyl-[acyl-carrier protein] => 3-Oxodecanoyl-[acp]. Octanoyl-[acp] + Malonyl-[acyl-carrier protein] <=> 3-Oxodecanoyl-[acp] + CO2 + Acyl-carrier protein (R04960, EC 2.3.1.179, 2.3.1.41). Catalysed by 3-oxoacyl-[acyl-carrier-protein] synthase I: CFI11_05755; 3-oxoacyl-[acyl-carrier-protein] synthase II: fabF.
Step 14: 3-Oxodecanoyl-[acp] <=> (3R)-3-Hydroxydecanoyl-[acyl-carrier protein]. (3R)-3-Hydroxydecanoyl-[acyl-carrier protein] + NADP+ <=> 3-Oxodecanoyl-[acp] + NADPH (R04534, EC 1.1.1.100). Catalysed by 3-oxoacyl-[acyl-carrier protein] reductase: CFI11_03700, CFI11_06165, CFI11_09070, fabG, CFI11_22810.
Step 15: (3R)-3-Hydroxydecanoyl-[acyl-carrier protein] <=> trans-Dec-2-enoyl-[acp]. (3R)-3-Hydroxydecanoyl-[acyl-carrier protein] <=> trans-Dec-2-enoyl-[acp] + H2O (R04535, EC 4.2.1.59). Catalysed by 3-hydroxyacyl-[acyl-carrier protein] dehydratase / trans-2-decenoyl-[acyl-carrier protein] isomerase: CFI11_05760; 3-hydroxyacyl-[acyl-carrier-protein] dehydratase: fabZ.
Step 16: trans-Dec-2-enoyl-[acp] <=> Decanoyl-[acp]. Decanoyl-[acp] + NAD+ <=> trans-Dec-2-enoyl-[acp] + NADH + H+ (R04961, EC 1.3.1.9). Catalysed by enoyl-[acyl-carrier protein] reductase I: CFI11_05750, CFI11_13280. Alternatively: Decanoyl-[acp] + NADP+ <=> trans-Dec-2-enoyl-[acp] + NADPH + H+ (R04962, EC 1.3.1.10). Catalysed by enoyl-[acyl-carrier protein] reductase I: CFI11_05750, CFI11_13280.
Step 17: Decanoyl-[acp] + Malonyl-[acyl-carrier protein] => 3-Oxododecanoyl-[acp]. Decanoyl-[acp] + Malonyl-[acyl-carrier protein] <=> 3-Oxododecanoyl-[acp] + CO2 + Acyl-carrier protein (R04963, EC 2.3.1.179, 2.3.1.41). Catalysed by 3-oxoacyl-[acyl-carrier-protein] synthase I: CFI11_05755; 3-oxoacyl-[acyl-carrier-protein] synthase II: fabF.
Step 18: 3-Oxododecanoyl-[acp] <=> (3R)-3-Hydroxydodecanoyl-[acyl-carrier protein]. (3R)-3-Hydroxydodecanoyl-[acyl-carrier protein] + NADP+ <=> 3-Oxododecanoyl-[acp] + NADPH + H+ (R04964, EC 1.1.1.100). Catalysed by 3-oxoacyl-[acyl-carrier protein] reductase: CFI11_03700, CFI11_06165, CFI11_09070, fabG, CFI11_22810.
Step 19: (3R)-3-Hydroxydodecanoyl-[acyl-carrier protein] <=> trans-Dodec-2-enoyl-[acp]. (3R)-3-Hydroxydodecanoyl-[acyl-carrier protein] <=> trans-Dodec-2-enoyl-[acp] + H2O (R04965, EC 4.2.1.59). Catalysed by 3-hydroxyacyl-[acyl-carrier protein] dehydratase / trans-2-decenoyl-[acyl-carrier protein] isomerase: CFI11_05760; 3-hydroxyacyl-[acyl-carrier-protein] dehydratase: fabZ.
Step 20: trans-Dodec-2-enoyl-[acp] <=> Dodecanoyl-[acyl-carrier protein]. Dodecanoyl-[acyl-carrier protein] + NAD+ <=> trans-Dodec-2-enoyl-[acp] + NADH + H+ (R04724, EC 1.3.1.9). Catalysed by enoyl-[acyl-carrier protein] reductase I: CFI11_05750, CFI11_13280. Alternatively: Dodecanoyl-[acyl-carrier protein] + NADP+ <=> trans-Dodec-2-enoyl-[acp] + NADPH + H+ (R04725, EC 1.3.1.10). Catalysed by enoyl-[acyl-carrier protein] reductase I: CFI11_05750, CFI11_13280.
Step 21: Dodecanoyl-[acyl-carrier protein] + Malonyl-[acyl-carrier protein] => 3-Oxotetradecanoyl-[acp]. Dodecanoyl-[acyl-carrier protein] + Malonyl-[acyl-carrier protein] <=> 3-Oxotetradecanoyl-[acp] + CO2 + Acyl-carrier protein (R04726, EC 2.3.1.179, 2.3.1.41). Catalysed by 3-oxoacyl-[acyl-carrier-protein] synthase I: CFI11_05755; 3-oxoacyl-[acyl-carrier-protein] synthase II: fabF.
Step 22: 3-Oxotetradecanoyl-[acp] <=> (3R)-3-Hydroxytetradecanoyl-[acyl-carrier protein]. (3R)-3-Hydroxytetradecanoyl-[acyl-carrier protein] + NADP+ <=> 3-Oxotetradecanoyl-[acp] + NADPH + H+ (R04566, EC 1.1.1.100). Catalysed by 3-oxoacyl-[acyl-carrier protein] reductase: CFI11_03700, CFI11_06165, CFI11_09070, fabG, CFI11_22810.
Step 23: (3R)-3-Hydroxytetradecanoyl-[acyl-carrier protein] <=> trans-Tetradec-2-enoyl-[acp]. (3R)-3-Hydroxytetradecanoyl-[acyl-carrier protein] <=> trans-Tetradec-2-enoyl-[acp] + H2O (R04568, EC 4.2.1.59). Catalysed by 3-hydroxyacyl-[acyl-carrier protein] dehydratase / trans-2-decenoyl-[acyl-carrier protein] isomerase: CFI11_05760; 3-hydroxyacyl-[acyl-carrier-protein] dehydratase: fabZ.
Step 24: trans-Tetradec-2-enoyl-[acp] <=> Tetradecanoyl-[acp]. Tetradecanoyl-[acp] + NAD+ <=> trans-Tetradec-2-enoyl-[acp] + NADH + H+ (R04966, EC 1.3.1.9). Catalysed by enoyl-[acyl-carrier protein] reductase I: CFI11_05750, CFI11_13280. Alternatively: Tetradecanoyl-[acp] + NADP+ <=> trans-Tetradec-2-enoyl-[acp] + NADPH + H+ (R04967, EC 1.3.1.10). Catalysed by enoyl-[acyl-carrier protein] reductase I: CFI11_05750, CFI11_13280.
Step 25: Tetradecanoyl-[acp] + Malonyl-[acyl-carrier protein] => 3-Oxohexadecanoyl-[acp]. Tetradecanoyl-[acp] + Malonyl-[acyl-carrier protein] <=> 3-Oxohexadecanoyl-[acp] + CO2 + Acyl-carrier protein (R04968, EC 2.3.1.179, 2.3.1.41). Catalysed by 3-oxoacyl-[acyl-carrier-protein] synthase I: CFI11_05755; 3-oxoacyl-[acyl-carrier-protein] synthase II: fabF.
Step 26: 3-Oxohexadecanoyl-[acp] <=> (3R)-3-Hydroxypalmitoyl-[acyl-carrier protein]. (3R)-3-Hydroxypalmitoyl-[acyl-carrier protein] + NADP+ <=> 3-Oxohexadecanoyl-[acp] + NADPH + H+ (R04543, EC 1.1.1.100). Catalysed by 3-oxoacyl-[acyl-carrier protein] reductase: CFI11_03700, CFI11_06165, CFI11_09070, fabG, CFI11_22810.
Step 27: (3R)-3-Hydroxypalmitoyl-[acyl-carrier protein] <=> trans-Hexadec-2-enoyl-[acp]. (3R)-3-Hydroxypalmitoyl-[acyl-carrier protein] <=> trans-Hexadec-2-enoyl-[acp] + H2O (R04544, EC 4.2.1.59). Catalysed by 3-hydroxyacyl-[acyl-carrier protein] dehydratase / trans-2-decenoyl-[acyl-carrier protein] isomerase: CFI11_05760; 3-hydroxyacyl-[acyl-carrier-protein] dehydratase: fabZ.
Step 28: trans-Hexadec-2-enoyl-[acp] <=> Hexadecanoyl-[acp]. Hexadecanoyl-[acp] + NAD+ <=> trans-Hexadec-2-enoyl-[acp] + NADH + H+ (R04969, EC 1.3.1.9). Catalysed by enoyl-[acyl-carrier protein] reductase I: CFI11_05750, CFI11_13280. Alternatively: Hexadecanoyl-[acp] + NADP+ <=> trans-Hexadec-2-enoyl-[acp] + NADPH + H+ (R04970, EC 1.3.1.10). Catalysed by enoyl-[acyl-carrier protein] reductase I: CFI11_05750, CFI11_13280.

[Fatty acid biosynthesis, initiation (module M00082, complete in this genome)]
Step 1: Acetyl-CoA <=> Malonyl-CoA. ATP + Acetyl-CoA + HCO3- <=> ADP + Orthophosphate + Malonyl-CoA (R00742, EC 6.4.1.2). Catalysed by acetyl-CoA carboxylase, biotin carboxylase subunit: CFI11_04720, accC (CFI11_15305); acetyl-CoA carboxylase carboxyl transferase subunit alpha: CFI11_04505; acetyl-CoA carboxylase carboxyl transferase subunit beta: CFI11_01315; acetyl-CoA carboxylase biotin carboxyl carrier protein: CFI11_04725, accB (CFI11_15300).
Step 2: Malonyl-CoA => Malonyl-[acyl-carrier protein]. Malonyl-CoA + Acyl-carrier protein <=> CoA + Malonyl-[acyl-carrier protein] (R01626, EC 2.3.1.39). Catalysed by [acyl-carrier-protein] S-malonyltransferase: fabD (CFI11_13800).
Step 3: From the substrate of step 1: Acetyl-CoA => Acetyl-[acyl-carrier protein]. Reaction R01624. No gene is listed for this step.
Step 4: Acetyl-[acyl-carrier protein] + Malonyl-[acyl-carrier protein] => Acetoacetyl-[acp]. Reaction R04355 (CFI11_05755, fabF), as in step 1 of module M00083.
- Alternative to steps 3-4: Acetyl-CoA + Malonyl-[acyl-carrier protein] => Acetoacetyl-[acp]. Acetyl-CoA + Malonyl-[acyl-carrier protein] <=> Acetoacetyl-[acp] + CoA + CO2 (R10707, EC 2.3.1.180). Catalysed by 3-oxoacyl-[acyl-carrier-protein] synthase III: CFI11_00310, CFI11_00340, CFI11_10190.

[Further reactions]
- Hexadecanoic acid => Palmitoyl-CoA. ATP + Hexadecanoic acid + CoA <=> AMP + Palmitoyl-CoA + Diphosphate (R01280, EC 6.2.1.3). Catalysed by long-chain-fatty-acid---CoA ligase: CFI11_03920, CFI11_05370, CFI11_15295, CFI11_17755.
- Acyl-[acyl-carrier protein] + Malonyl-[acyl-carrier protein] => 3-Oxoacyl-[acyl-carrier protein]. Acyl-[acyl-carrier protein] + Malonyl-[acyl-carrier protein] <=> 3-Oxoacyl-[acyl-carrier protein] + CO2 + Acyl-carrier protein (R02768, EC 2.3.1.179, 2.3.1.41). Catalysed by 3-oxoacyl-[acyl-carrier-protein] synthase I: CFI11_05755; 3-oxoacyl-[acyl-carrier-protein] synthase II: fabF.
- 3-Oxoacyl-[acyl-carrier protein] <=> (3R)-3-Hydroxyacyl-[acyl-carrier protein]. (3R)-3-Hydroxyacyl-[acyl-carrier protein] + NADP+ <=> 3-Oxoacyl-[acyl-carrier protein] + NADPH + H+ (R02767, EC 1.1.1.100). Catalysed by 3-oxoacyl-[acyl-carrier protein] reductase: CFI11_03700, CFI11_06165, CFI11_09070, fabG, CFI11_22810.
- (3R)-3-Hydroxyacyl-[acyl-carrier protein] <=> trans-2,3-Dehydroacyl-[acyl-carrier protein]. (3R)-3-Hydroxyacyl-[acyl-carrier protein] <=> trans-2,3-Dehydroacyl-[acyl-carrier protein] + H2O (R10208, EC 4.2.1.59). Catalysed by 3-hydroxyacyl-[acyl-carrier protein] dehydratase / trans-2-decenoyl-[acyl-carrier protein] isomerase: CFI11_05760; 3-hydroxyacyl-[acyl-carrier-protein] dehydratase: fabZ.
- trans-2,3-Dehydroacyl-[acyl-carrier protein] <=> Acyl-[acyl-carrier protein]. Acyl-[acyl-carrier protein] + NAD+ <=> trans-2,3-Dehydroacyl-[acyl-carrier protein] + NADH + H+ (R01403, EC 1.3.1.9). Catalysed by enoyl-[acyl-carrier protein] reductase I: CFI11_05750, CFI11_13280.
- trans-2,3-Dehydroacyl-[acyl-carrier protein] <=> Acyl-[acyl-carrier protein]. Acyl-[acyl-carrier protein] + NADP+ <=> trans-2,3-Dehydroacyl-[acyl-carrier protein] + NADPH + H+ (R01404, EC 1.3.1.10). Catalysed by enoyl-[acyl-carrier protein] reductase I: CFI11_05750, CFI11_13280.
- Hexadecanoyl-[acp] + Malonyl-[acyl-carrier protein] => 3-Oxostearoyl-[acp]. Hexadecanoyl-[acp] + Malonyl-[acyl-carrier protein] <=> 3-Oxostearoyl-[acp] + Acyl-carrier protein + CO2 (R07762, EC 2.3.1.179, 2.3.1.41). Catalysed by 3-oxoacyl-[acyl-carrier-protein] synthase I: CFI11_05755; 3-oxoacyl-[acyl-carrier-protein] synthase II: fabF.
- 3-Oxostearoyl-[acp] <=> (3R)-3-Hydroxyoctadecanoyl-[acyl-carrier protein]. 3-Oxostearoyl-[acp] + NADPH + H+ <=> (3R)-3-Hydroxyoctadecanoyl-[acyl-carrier protein] + NADP+ (R07763, EC 1.1.1.100). Catalysed by 3-oxoacyl-[acyl-carrier protein] reductase: CFI11_03700, CFI11_06165, CFI11_09070, fabG, CFI11_22810.
- (3R)-3-Hydroxyoctadecanoyl-[acyl-carrier protein] <=> (2E)-Octadecenoyl-[acp]. (3R)-3-Hydroxyoctadecanoyl-[acyl-carrier protein] <=> (2E)-Octadecenoyl-[acp] + H2O (R07764, EC 2.3.1.-, 4.2.1.-). Catalysed by 3-hydroxyacyl-[acyl-carrier-protein] dehydratase: fabZ.
- (2E)-Octadecenoyl-[acp] <=> Octadecanoyl-[acyl-carrier protein]. (2E)-Octadecenoyl-[acp] + NADH + H+ <=> Octadecanoyl-[acyl-carrier protein] + NAD+ (R07765, EC 1.3.1.9). Catalysed by enoyl-[acyl-carrier protein] reductase I: CFI11_05750, CFI11_13280.
- trans-Dec-2-enoyl-[acp] <=> cis-Dec-3-enoyl-[acp] (R07639, EC 5.3.3.14). Catalysed by 3-hydroxyacyl-[acyl-carrier protein] dehydratase / trans-2-decenoyl-[acyl-carrier protein] isomerase: CFI11_05760.
- Long-chain fatty acid => Long-chain acyl-CoA. ATP + Long-chain fatty acid + CoA <=> AMP + Diphosphate + Long-chain acyl-CoA (R00390, EC 6.2.1.3). Catalysed by long-chain-fatty-acid---CoA ligase: CFI11_03920, CFI11_05370, CFI11_15295, CFI11_17755.

[Other genes on the map]
- CFI11_00370: phosphopantetheine-binding protein [K02078]
- CFI11_11625: phosphopantetheine-binding protein [K02078]
- CFI11_13790: acyl carrier protein [K02078]

[Modules complete in this genome]
- beta-Oxidation, acyl-CoA synthesis (M00086)
- Fatty acid biosynthesis, initiation (M00082)
- Fatty acid biosynthesis, elongation (M00083)
